MapMan bin: DNA damage response > DNA damage sensing and signalling > DNA damage checkpoint activation > 9-1-1 DNA damage sensor complex > component RAD1-LIKE
Species: Daucus carota
Database: MapMan bin assignment (PLAZA 5.0)
Identifier: 14.1.3.2.2
Parent bin: DNA damage response > DNA damage sensing and signalling > DNA damage checkpoint activation > 9-1-1 DNA damage sensor complex

Genes assigned to this bin (2):
- DCAR_021700
- DCAR_032083
